Organism: Mimulus guttatus
Source: PlantRegMap
Method: promoter scan with the factor's binding motif, no further support

Genes with the motif in their promoter (293):
Migut.A00048 Migut.A00059 Migut.A00110 Migut.A00155 Migut.A00233 Migut.A00246 Migut.A00267 Migut.A00288 Migut.A00493 Migut.A00578 Migut.A00600 Migut.A00611 Migut.A01111 Migut.A01207 Migut.B00059 Migut.B00103 Migut.B00167 Migut.B00189 Migut.B00248 Migut.B00253 Migut.B00373 Migut.B00393 Migut.B00426 Migut.B00442 Migut.B00469
Migut.B00471 Migut.B00533 Migut.B00659 Migut.B00786 Migut.B00828 Migut.B01385 Migut.B01398 Migut.B01433 Migut.B01510 Migut.B01612 Migut.B01856 Migut.C00048 Migut.C00055 Migut.C00164 Migut.C00167 Migut.C00213 Migut.C00327 Migut.C00344 Migut.C00440 Migut.C00599 Migut.C00617 Migut.C00742 Migut.C00863 Migut.C01033 Migut.C01035
Migut.C01104 Migut.C01154 Migut.C01339 Migut.D00004 Migut.D00023 Migut.D00101 Migut.D00119 Migut.D00156 Migut.D00316 Migut.D00388 Migut.D00682 Migut.D01002 Migut.D01070 Migut.D01086 Migut.D01133 Migut.D01268 Migut.D01553 Migut.D01556 Migut.D01631 Migut.D01717 Migut.D01825 Migut.D01840 Migut.D01999 Migut.D02290 Migut.D02461
Migut.E00021 Migut.E00034 Migut.E00062 Migut.E00078 Migut.E00098 Migut.E00155 Migut.E00167 Migut.E00725 Migut.E00796 Migut.E00876 Migut.E00891 Migut.E00898 Migut.E00958 Migut.E01021 Migut.E01030 Migut.E01103 Migut.E01107 Migut.E01149 Migut.E01187 Migut.E01272 Migut.E01314 Migut.E01358 Migut.E01434 Migut.E01456 Migut.E01639
Migut.E01690 Migut.E01775 Migut.F00061 Migut.F00127 Migut.F00512 Migut.F00516 Migut.F00557 Migut.F00607 Migut.F00634 Migut.F00635 Migut.F01090 Migut.F01114 Migut.F01148 Migut.F01194 Migut.F01256 Migut.F01620 Migut.F01788 Migut.F01833 Migut.F01955 Migut.G00005 Migut.G00013 Migut.G00138 Migut.G00200 Migut.G00431 Migut.G00450
Migut.G00475 Migut.G00529 Migut.G00564 Migut.G00575 Migut.G00684 Migut.G00697 Migut.G01024 Migut.G01076 Migut.G01159 Migut.G01211 Migut.G01248 Migut.H00092 Migut.H00147 Migut.H00289 Migut.H00426 Migut.H00503 Migut.H00510 Migut.H00549 Migut.H00804 Migut.H00849 Migut.H01045 Migut.H01070 Migut.H01088 Migut.H01152 Migut.H01394
Migut.H01454 Migut.H01494 Migut.H01495 Migut.H01570 Migut.H01862 Migut.H01928 Migut.H02088 Migut.H02164 Migut.H02274 Migut.H02280 Migut.H02399 Migut.I00194 Migut.I00222 Migut.I00564 Migut.I00706 Migut.I00712 Migut.I00717 Migut.I00903 Migut.I00905 Migut.I00916 Migut.I00917 Migut.I00943 Migut.I00970 Migut.I00972 Migut.I00974
Migut.I00977 Migut.I01013 Migut.I01028 Migut.I01032 Migut.I01091 Migut.J00056 Migut.J00178 Migut.J00209 Migut.J00227 Migut.J00249 Migut.J00323 Migut.J00367 Migut.J00443 Migut.J00523 Migut.J00573 Migut.J00580 Migut.J01020 Migut.J01111 Migut.J01286 Migut.J01332 Migut.J01355 Migut.J01413 Migut.J01660 Migut.J01684 Migut.J01685
Migut.J01783 Migut.J01895 Migut.K00157 Migut.K00166 Migut.K00187 Migut.K00278 Migut.K00304 Migut.K00425 Migut.K00579 Migut.K00914 Migut.K01002 Migut.K01225 Migut.K01381 Migut.K01437 Migut.K01485 Migut.L00081 Migut.L00188 Migut.L00337 Migut.L00340 Migut.L00422 Migut.L00446 Migut.L00629 Migut.L00678 Migut.L00856 Migut.L01086
Migut.L01280 Migut.L01297 Migut.L01558 Migut.L01718 Migut.L01791 Migut.L01792 Migut.L01974 Migut.L02037 Migut.L02050 Migut.M00147 Migut.M00294 Migut.M00557 Migut.M00579 Migut.M00627 Migut.M00732 Migut.M00836 Migut.M00972 Migut.M00973 Migut.M01071 Migut.M01172 Migut.M01277 Migut.M01368 Migut.M01440 Migut.M01630 Migut.M01878
Migut.M01919 Migut.M02018 Migut.M02021 Migut.N00017 Migut.N00102 Migut.N00204 Migut.N00283 Migut.N00438 Migut.N00659 Migut.N00753 Migut.N00756 Migut.N01029 Migut.N01108 Migut.N01660 Migut.N01782 Migut.N01862 Migut.N01974 Migut.N02048 Migut.N02063 Migut.N02076 Migut.N02099 Migut.N02321 Migut.N02350 Migut.N02628 Migut.N02809
Migut.N02878 Migut.N03023 Migut.N03043 Migut.N03097 Migut.N03136 Migut.N03165 Migut.N03169 Migut.N03232 Migut.N03299 Migut.O00022 Migut.O00193 Migut.O00248 Migut.O00276 Migut.O00374 Migut.O00399 Migut.O00525 Migut.O00894 Migut.O00965

Regulon: Migut.E00626 targets
